A KEGG organism pathway
Organism: Prevotella melaninogenica (Prokaryotes > Bacteria > Bacteroidota > Prevotella)
Genes are placed on KEGG's reference pathway by orthology. The organism may not use every step.

[Reaction sequence 1 (genes listed for only part of it)]
(1) Malonyl-[acyl-carrier protein] => Malonyl-[acp] methyl ester. Reaction R09543. No gene is listed for this step.
(2) Malonyl-[acp] methyl ester => 3-Ketoglutaryl-[acp] methyl ester. Malonyl-[acp] methyl ester + Malonyl-[acyl-carrier protein] <=> 3-Ketoglutaryl-[acp] methyl ester + CO2 + Acyl-carrier protein (R10115, EC 2.3.1.179). Catalysed by 3-oxoacyl-[acyl-carrier-protein] synthase II: fabF (HMPREF0659_A5003).
(3) 3-Ketoglutaryl-[acp] methyl ester => 3-Hydroxyglutaryl-[acp] methyl ester. 3-Ketoglutaryl-[acp] methyl ester + NADPH + H+ <=> 3-Hydroxyglutaryl-[acp] methyl ester + NADP+ (R10116, EC 1.1.1.100). Catalysed by 3-oxoacyl-[acyl-carrier protein] reductase: fabG (HMPREF0659_A6739).
(4) 3-Hydroxyglutaryl-[acp] methyl ester => Enoylglutaryl-[acp] methyl ester. Reaction R10117. No gene is listed for this step.
(5) Enoylglutaryl-[acp] methyl ester => Glutaryl-[acp] methyl ester. Enoylglutaryl-[acp] methyl ester + NADPH + H+ <=> Glutaryl-[acp] methyl ester + NADP+ (R10118, EC 1.3.1.10). Catalysed by enoyl-[acyl-carrier protein] reductase I: HMPREF0659_A6253.
(6) Glutaryl-[acp] methyl ester => 3-Ketopimeloyl-[acp] methyl ester. Glutaryl-[acp] methyl ester + Malonyl-[acyl-carrier protein] <=> 3-Ketopimeloyl-[acp] methyl ester + CO2 + Acyl-carrier protein (R10119, EC 2.3.1.179). Catalysed by 3-oxoacyl-[acyl-carrier-protein] synthase II: fabF.
(7) 3-Ketopimeloyl-[acp] methyl ester => 3-Hydroxypimeloyl-[acp] methyl ester. 3-Ketopimeloyl-[acp] methyl ester + NADPH + H+ <=> 3-Hydroxypimeloyl-[acp] methyl ester + NADP+ (R10120, EC 1.1.1.100). Catalysed by 3-oxoacyl-[acyl-carrier protein] reductase: fabG.
(8) 3-Hydroxypimeloyl-[acp] methyl ester => Enoylpimeloyl-[acp] methyl ester. Reaction R10121. No gene is listed for this step.
(9) Enoylpimeloyl-[acp] methyl ester => Pimeloyl-[acyl-carrier protein] methyl ester. Enoylpimeloyl-[acp] methyl ester + NADPH + H+ <=> Pimeloyl-[acyl-carrier protein] methyl ester + NADP+ (R10122, EC 1.3.1.10). Catalysed by enoyl-[acyl-carrier protein] reductase I: HMPREF0659_A6253.
(10) Pimeloyl-[acyl-carrier protein] methyl ester => Pimeloyl-[acyl-carrier protein]. Reaction R09725. No gene is listed for this step.

[Further reactions]
- Biotin => Biotinyl-5'-AMP. ATP + Biotin <=> Diphosphate + Biotinyl-5'-AMP (R01074, EC 6.3.4.15). Catalysed by BirA family transcriptional regulator, biotin operon repressor / biotin---[acetyl-CoA-carboxylase] ligase: HMPREF0659_A5436.
- Biotinyl-5'-AMP => Holo-[carboxylase]. Biotinyl-5'-AMP + Apo-[carboxylase] <=> AMP + Holo-[carboxylase] (R05145, EC 6.3.4.15). Catalysed by BirA family transcriptional regulator, biotin operon repressor / biotin---[acetyl-CoA-carboxylase] ligase: HMPREF0659_A5436.

[Other genes on the map]
- HMPREF0659_A5597: putative 8-amino-7-oxononanoate synthase [K00654; EC 2.3.1.50]

Name of this pathway: Biotin metabolism - Prevotella melaninogenica
KEGG pathway pmz00780
Class: Metabolism > Metabolism of cofactors and vitamins
